Pathway: Glycosaminoglycan biosynthesis - heparan sulfate / heparin - Anopheles albimanus
KEGG pathway aali00534
Organism: Anopheles albimanus (Eukaryotes > Animals > Insects > Diptera)
Derived from the reference map by orthology, which does not show that the pathway is active here.
Class: Metabolism > Glycan biosynthesis and metabolism

Glycosaminoglycan biosynthesis, linkage tetrasaccharide (module M00057, complete in this genome):
Step 1: [Protein]-L-serine => (Xyl)1 (Ser)1. UDP-D-xylose + [Protein]-L-serine <=> UDP + G00154 (R05925, EC 2.4.2.26). Catalysed by protein xylosyltransferase: oxt (118463216), 118463217.
Step 2: (Xyl)1 (Ser)1 => (Gal)1 (Xyl)1 (Ser)1. UDP-D-galactose + G00154 <=> UDP + G00155 (R05926, EC 2.4.1.133). Catalysed by xylosylprotein 4-beta-galactosyltransferase: beta4GalT7 (118456444).
Step 3: (Gal)1 (Xyl)1 (Ser)1 => (Gal)2 (Xyl)1 (Ser)1. UDP-D-galactose + G00155 <=> UDP + G00156 (R05927, EC 2.4.1.134). Catalysed by galactosylxylosylprotein 3-beta-galactosyltransferase: beta3GalTII (118460973).
Step 4: (Gal)2 (Xyl)1 (Ser)1 => (Gal)2 (GlcA)1 (Xyl)1 (Ser)1. UDP-D-glucuronate + G00156 <=> UDP + G00157 (R05928, EC 2.4.1.135). Catalysed by galactosylgalactosylxylosylprotein 3-beta-glucuronosyltransferase 3: GlcAT-I (118469018).

Glycosaminoglycan biosynthesis, heparan sulfate backbone (module M00059, complete in this genome):
Step 1: (Gal)2 (GlcA)1 (Xyl)1 (Ser)1 => (Gal)2 (GlcA)1 (GlcNAc)1 (Xyl)1 (Ser)1. UDP-N-acetyl-D-glucosamine + G00157 <=> UDP + G00162 (R05930, EC 2.4.1.223). Catalysed by alpha-1,4-N-acetylglucosaminyltransferase EXTL3: botv (118456637).
Step 2: (Gal)2 (GlcA)1 (GlcNAc)1 (Xyl)1 (Ser)1 => (Gal)2 (GlcA)2 (GlcNAc)1 (Xyl)1 (Ser)1. UDP-D-glucuronate + G00162 <=> UDP + G00163 (R05935, EC 2.4.1.225). Catalysed by glucuronyl/N-acetylglucosaminyl transferase EXT1: ttv (118467462); glucuronyl/N-acetylglucosaminyl transferase EXT2: sotv (118459545).
Step 3: (Gal)2 (GlcA)2 (GlcNAc)1 (Xyl)1 (Ser)1 => (Gal)2 (GlcA)2 (GlcNAc)2 (Xyl)1 (Ser)1. UDP-N-acetyl-D-glucosamine + G00163 <=> UDP + G00164 (R05936, EC 2.4.1.224). Catalysed by alpha-1,4-N-acetylglucosaminyltransferase EXTL3: botv.

Further reactions:
G00164 + UDP-D-glucuronate <=> G00165 + UDP (R10138, EC 2.4.1.225). Catalysed by glucuronyl/N-acetylglucosaminyl transferase EXT1: ttv; glucuronyl/N-acetylglucosaminyl transferase EXT2: sotv.
G00165 + UDP-N-acetyl-D-glucosamine <=> G13062 + UDP (R10139, EC 2.4.1.224). Catalysed by glucuronyl/N-acetylglucosaminyl transferase EXT1: ttv; glucuronyl/N-acetylglucosaminyl transferase EXT2: sotv.

Other genes on the map:
sfl (118466433): bifunctional heparan sulfate N-deacetylase/N-sulfotransferase-like [K02577; EC 3.5.1.-, 2.8.2.8]
Hsepi (118462703): D-glucuronyl C5-epimerase B-like [K01793; EC 5.1.3.17]
Hs2st (118461855): heparin sulfate O-sulfotransferase-like [K02513; EC 2.8.2.-]
Hs6st (118460187): heparan-sulfate 6-O-sulfotransferase 2-like [K02514; EC 2.8.2.-]
118457119: heparan sulfate glucosamine 3-O-sulfotransferase 6-like [K07809; EC 2.8.2.30]

Modules complete in this genome:
Glycosaminoglycan biosynthesis, linkage tetrasaccharide (M00057)
Glycosaminoglycan biosynthesis, heparan sulfate backbone (M00059)
